MapMan bin: Carbohydrate metabolism > starch metabolism > degradation > hydrolysis and phosphorolysis > amylase activities > alpha amylase
Species: Elaeis guineensis
Database: MapMan bin assignment (PLAZA 5.0)
Identifier: 3.2.3.3.1.1
Parent bin: Carbohydrate metabolism > starch metabolism > degradation > hydrolysis and phosphorolysis > amylase activities

Genes assigned to this bin (6):
p5.00_sc00018_p0211 p5.00_sc00028_p0022 p5.00_sc00048_p0081 p5.00_sc00101_p0032 p5.00_sc00101_p0033 p5.00_sc00118_p0064
